Thiamine diphosphate biosynthesis in Luteipulveratus halotolerans

Class: Cofactor biosynthesis. Proteins placed by automatic annotation (unreviewed entries).

Sub-pathway: 4-amino-2-methyl-5-diphosphomethylpyrimidine from 5-amino-1-(5-phospho-D-ribosyl)imidazole
Step 2 of 3: hydroxymethylpyrimidine kinase (EC 2.7.1.49); phosphooxymethylpyrimidine kinase (EC 2.7.4.7). Genes: VV01_19995 (A0A0L6CM73)
  4-amino-5-hydroxymethyl-2-methylpyrimidine + ATP = 4-amino-2-methyl-5-(phosphooxymethyl)pyrimidine + ADP + H(+) [RHEA:23096]
  4-amino-2-methyl-5-(phosphooxymethyl)pyrimidine + ATP = 4-amino-2-methyl-5-(diphosphooxymethyl)pyrimidine + ADP [RHEA:19893]

Sub-pathway: 4-methyl-5-(2-phosphoethyl)-thiazole from 5-(2-hydroxyethyl)-4-methylthiazole
Step 1 of 1: hydroxyethylthiazole kinase (EC 2.7.1.50). Genes: thiM (VV01_20005, A0A0L6CMX2)
  5-(2-hydroxyethyl)-4-methylthiazole + ATP = 4-methyl-5-(2-phosphooxyethyl)-thiazole + ADP + H(+) [RHEA:24212]

Sub-pathway: thiamine phosphate from 4-amino-2-methyl-5-diphosphomethylpyrimidine and 4-methyl-5-(2-phosphoethyl)-thiazole
Step 1 of 1: thiamine phosphate synthase (EC 2.5.1.3). Genes: thiE (VV01_20000, A0A0L6CMC4)
  2-[(2R,5Z)-2-carboxy-4-methylthiazol-5(2H)-ylidene]ethyl phosphate + 4-amino-2-methyl-5-(diphosphooxymethyl)pyrimidine + 2 H(+) = thiamine phosphate + CO2 + diphosphate [RHEA:47844]
  4-methyl-5-(2-phosphooxyethyl)-thiazole + 4-amino-2-methyl-5-(diphosphooxymethyl)pyrimidine + H(+) = thiamine phosphate + diphosphate [RHEA:22328]
  2-(2-carboxy-4-methylthiazol-5-yl)ethyl phosphate + 4-amino-2-methyl-5-(diphosphooxymethyl)pyrimidine + 2 H(+) = thiamine phosphate + CO2 + diphosphate [RHEA:47848]

Sub-pathway: thiamine diphosphate from thiamine phosphate
Step 1 of 1: thiamine-phosphate kinase (EC 2.7.4.16). Genes: thiL (VV01_11445, A0A0L6CJ36)
  thiamine phosphate + ATP = thiamine diphosphate + ADP [RHEA:15913]

Not placed at a step:
Member: glycine oxidase (EC 1.4.3.19). Genes: VV01_07755 (A0A0L6CGY9)
  glycine + O2 + H2O = glyoxylate + H2O2 + NH4(+) [RHEA:11532]
Member: phosphomethylpyrimidine synthase (EC 4.1.99.17). Genes: thiC (VV01_07735, A0A0L6CGY3)
  5-amino-1-(5-phospho-beta-D-ribosyl)imidazole + S-adenosyl-L-methionine = 4-amino-2-methyl-5-(phosphooxymethyl)pyrimidine + CO + 5'-deoxyadenosine + formate + L-methionine + 3 H(+) [RHEA:24840]
Member: thiazole synthase (EC 2.8.1.10). Genes: thiG (VV01_07745, A0A0L6CH67)
  [ThiS sulfur-carrier protein]-C-terminal-Gly-aminoethanethioate + 2-iminoacetate + 1-deoxy-D-xylulose 5-phosphate = [ThiS sulfur-carrier protein]-C-terminal Gly-Gly + 2-[(2R,5Z)-2-carboxy-4-methylthiazol-5(2H)-ylidene]ethyl phosphate + 2 H2O + H(+) [RHEA:26297]
